Taurine and hypotaurine metabolism in Nasonia vitripennis
Subsystem of Path2Models BMID000000141011, a genome-scale metabolic model of Nasonia vitripennis. It holds 7 reactions and 11 genes.
The model assigns no subsystems; reactions are grouped by the KEGG pathway of their KEGG reaction, so a group may be only a fragment of its pathway. Arrows are two-way because the pipeline did not curate directions.

1. L-glutamate:NAD+ oxidoreductase (deaminating) (MNXR32818_i), EC 1.4.1.2, 1.4.1.3, 1.4.1.4
   H2O + NAD(+) + L-glutamate <=> H(+) + NADH(2-) + NH4(+) + 2-oxoglutarate  (intracellular)
   Genes: Gdh or LOC100122109

2. L-Alanine:NAD+ oxidoreductase (deaminating) (MNXR621_i), EC 1.4.1.1
   H2O + L-alanine zwitterion + NAD(+) <=> H(+) + NADH(2-) + NH4(+) + pyruvate  (intracellular)
   Genes: Agxt or LOC100116238 or LOC100123739

3. L-Cysteine:oxygen oxidoreductase (MNXR1352_i), EC 1.13.11.20
   H(+) + 3-sulfino-L-alanine <=> dioxygen + L-cysteine zwitterion  (intracellular)
   Genes: LOC100120916

4. Cysteamine:oxygen oxidoreductase (MNXR1342_i), EC 1.13.11.19
   H(+) + hypotaurine zwitterion <=> cysteaminium + dioxygen  (intracellular)
   Genes: LOC100123227

5. 3-Sulfo-L-alanine carboxy-lyase (taurine-forming) (MNXR3211_i), EC 4.1.1.-, 4.1.1.15, 4.1.1.29
   H(+) + L-cysteate(1-) <=> CO(2) + taurine  (intracellular)
   Genes: 100117822 or black

6. 3-Sulfino-L-alanine carboxy-lyase (MNXR215_i), EC 4.1.1.15, 4.1.1.29
   H(+) + 3-sulfino-L-alanine <=> CO(2) + hypotaurine zwitterion  (intracellular)
   Genes: 100117822 or black

7. (5-L-glutamyl)-peptide:taurine 5-glutamyltransferase (MNXR59275_i), EC 2.3.2.2
   taurine + (5-L-Glutamyl)-peptide <=> a peptide + 5-Glutamyl-taurine  (intracellular)
   Genes: LOC100117584 or LOC100118496

Genes: Gdh, LOC100122109, LOC100120916, 100117822, black, LOC100123227, LOC100117584, LOC100118496, Agxt, LOC100116238, LOC100123739